# MAPK4
Organism: Homo sapiens
Evidence: text mining, prediction, high-throughput screens or automatic expansion of pathway diagrams; not curated as such by hand
Identifier: P31152
Protein name: Mitogen-activated protein kinase 4

Text-mined or predicted regulation:
1. CDK2 (Cyclin-dependent kinase 2) acts on MAPK4 [NetworKIN; PMID 17570479]
2. GSK3B (Glycogen synthase kinase-3 beta) acts on MAPK4 [NetworKIN; PMID 17570479]
3. Signalling regulators without a cited paper, each acts on MAPK4: PAK3, XPO1 [Reactome]
4. Transcription factors without a cited paper, each regulates transcription of MAPK4: CEBPA, CTCF, EGR1, FOXA1, GATA3, MITF, PRDM14, STAT1, TFAP2C, TP53 [PAZAR, DoRothEA confidence D]
5. Phosphorylation at Ser186 by PAK3 [Reactome]; PAK2 [Reactome]; XPO1 [Reactome]
6. Phosphorylation at Ser196 by CDK2 [KEA; PMID 17570479]; GSK3B [KEA; PMID 17570479]; MAPK14 [KEA; PMID 17570479]